Klebsiella pneumoniae KPNIH50

Carbohydrate-active enzymes of this genome, by CAZy family (locus or protein name [GenBank protein]).
Taxonomy ID: 573
Lineage: cellular organisms; Bacteria; Pseudomonadati; Pseudomonadota; Gammaproteobacteria; Enterobacterales; Enterobacteriaceae; Klebsiella; complex; Klebsiella pneumoniae
Glycoside Hydrolases (GH) in 73 proteins; GlycosylTransferases (GT) in 47 proteins; Polysaccharide Lyases (PL) in 1 proteins; Carbohydrate Esterases (CE) in 5 proteins; Carbohydrate-Binding Modules (CBM) in 13 proteins

GH1
  C2U50_25180 [AUV39786.1]
  C2U50_10400 [AUV37111.1]
  C2U50_11785 [AUV37371.1]
  C2U50_10490 [AUV37127.1]
  C2U50_27890 [AUV40262.1]
  C2U50_08575 [AUV36778.1]
  C2U50_31595 [AUV40919.1]
  C2U50_11360 [AUV37291.1]
GH2
  C2U50_04480 (LacZ) [AUV36033.1]
GH3
  C2U50_26985 [AUV40096.1]
  C2U50_27930 [AUV40269.1]
GH4
  C2U50_19025 [AUV41242.1]
  C2U50_06195 [AUV36341.1]
  C2U50_18250 [AUV38549.1]
  C2U50_16020 [AUV38156.1]
  C2U50_15650 [AUV38086.1]
  C2U50_06950 [AUV36483.1]
GH5+CBM35
  C2U50_10495 [AUV37128.1]
GH8
  C2U50_14910 [AUV37953.1]
  C2U50_14950 [AUV37960.1]
GH13
  C2U50_19035 (TreC) [AUV38691.1]
  C2U50_28735 [AUV40408.1]
  C2U50_15220 [AUV38006.1]
  C2U50_32225 [AUV41038.1]
GH18
  C2U50_07125 [AUV36516.1]
GH19
  C2U50_27340 [AUV40161.1]
  C2U50_09715 [AUV36987.1]
  C2U50_05985 [AUV36304.1]
  C2U50_09115 [AUV36883.1]
GH23
  C2U50_20220 [AUV41252.1]
  C2U50_17930 [AUV38488.1]
  C2U50_12145 [AUV37442.1]
  C2U50_26305 [AUV39981.1]
  C2U50_29720 [AUV40578.1]
  C2U50_08875 [AUV36837.1]
  C2U50_23125 [AUV39425.1]
GH23+CBM50+CBM50
  C2U50_21430 [AUV39115.1]
GH24
  C2U50_26340 [AUV39987.1]
  C2U50_23025 [AUV41277.1]
  C2U50_29125 [AUV41349.1]
GH31
  C2U50_15660 [AUV38088.1]
  C2U50_25265 [AUV39800.1]
GH32
  C2U50_11420 [AUV41186.1]
  C2U50_23370 [AUV39467.1]
GH36
  C2U50_16620 [AUV38264.1]
GH37
  C2U50_14840 (TreF) [AUV37940.1]
  C2U50_29730 (TreA) [AUV40580.1]
GH42
  C2U50_22555 [AUV39322.1]
  C2U50_18840 [AUV38653.1]
GH43
  C2U50_20840 [AUV39014.1]
GH43+CBM91
  C2U50_12550 [AUV37513.1]
  C2U50_19455 [AUV38763.1]
GH51
  C2U50_00740 [AUV35369.1]
GH53
  C2U50_22550 [AUV39321.1]
GH77
  C2U50_14400 [AUV37855.1]
GH102
  C2U50_10995 [AUV37223.1]
GH103
  C2U50_10315 [AUV37094.1]
GH105
  C2U50_28905 [AUV40438.1]
GH108
  C2U50_06480 [AUV36394.1]
GH186
  C2U50_26750 (MdoG) [AUV40054.1]
  C2U50_31685 (MdoD) [AUV40937.1]
GHnc
  C2U50_02025 [AUV35613.1]
  C2U50_12385 [AUV37485.1]
  C2U50_01435 [AUV35507.1]
  C2U50_02865 [AUV35756.1]
  C2U50_00515 [AUV35337.1]
  C2U50_15210 [AUV38004.1]
  C2U50_26940 [AUV41322.1]
GT2
  C2U50_28265 [AUV40328.1]
  C2U50_26755 [AUV40055.1]
  C2U50_14970 (BcsA) [AUV37963.1]
  C2U50_18300 (PgaC) [AUV38558.1]
  C2U50_15425 [AUV38045.1]
  C2U50_15415 [AUV38043.1]
  C2U50_28330 [AUV40340.1]
  C2U50_14920 (BcsA) [AUV37954.1]
  C2U50_28350 [AUV40344.1]
  C2U50_28245 [AUV40324.1]
  C2U50_14720 [AUV37918.1]
  C2U50_28255 [AUV40326.1]
  C2U50_15350 [AUV38032.1]
  C2U50_28340 [AUV40342.1]
GT4
  C2U50_15405 [AUV38041.1]
  C2U50_15410 [AUV38042.1]
  C2U50_28335 [AUV40341.1]
  C2U50_26055 [AUV39939.1]
GT4+GT2
  C2U50_19435 [AUV38760.1]
GT5
  C2U50_14450 [AUV37864.1]
GT9
  C2U50_15375 [AUV38037.1]
  C2U50_07235 [AUV36538.1]
  C2U50_15400 (RfaQ) [AUV38040.1]
  C2U50_15370 [AUV38036.1]
  C2U50_15390 (fragment) [AUV41215.1]
GT19
  C2U50_21270 [AUV39094.1]
GT20
  C2U50_28890 [AUV40435.1]
GT26
  C2U50_17110 [AUV38352.1]
GT28
  C2U50_20740 (MurG) [AUV38994.1]
GT30
  C2U50_15420 [AUV38044.1]
GT35
  C2U50_14405 [AUV37856.1]
  C2U50_14445 [AUV37863.1]
GT51
  C2U50_13530 [AUV37697.1]
  C2U50_14305 [AUV37837.1]
  C2U50_08705 [AUV36804.1]
  C2U50_21110 (MrcB) [AUV39065.1]
GT56
  C2U50_17100 [AUV38350.1]
GT73
  C2U50_15380 [AUV38038.1]
GT83
  C2U50_14705 [AUV37915.1]
GT111+GT8
  C2U50_28320 [AUV40338.1]
GT119
  C2U50_20735 [AUV38993.1]
  C2U50_24185 [AUV39618.1]
GT120
  C2U50_17105 [AUV38351.1]
GT121
  C2U50_15385 [AUV41214.1]
GTnc
  C2U50_28260 [AUV40327.1]
PL22
  C2U50_11445 [AUV37307.1]
CE4
  C2U50_32475 [AUV41087.1]
CE4+GH153
  C2U50_18305 (PgaB) [AUV41236.1]
CE8
  C2U50_24845 [AUV39723.1]
CE9
  C2U50_24355 [AUV39642.1]
CE11
  C2U50_20770 (LpxC) [AUV39000.1]
CBM34+GH13
  C2U50_22030 [AUV39222.1]
CBM41+CBM48+GH13
  C2U50_21090 [AUV39062.1]
CBM48+GH13
  C2U50_14465 [AUV37867.1]
  C2U50_14460 [AUV37866.1]
CBM50
  C2U50_29345 [AUV40513.1]
  C2U50_03885 [AUV35932.1]
  C2U50_11710 [AUV37356.1]
  C2U50_10680 [AUV37162.1]